Organism: Rattus norvegicus (translated from human by orthology)

Regulation collected from pathway and interaction resources:
1. Phosphorylation at Ser119 by Cdk2 [HPRD, PhosphoSite, phosphoELM]

Target: Raly
Identifier: Q5PQR0